Organism: Myxococcus xanthus DK 1622. Proteins placed by automatic annotation (unreviewed entries).

Sub-pathway: dUMP from dCTP (dUTP route)
Step 2 of 2: dUTP diphosphatase (EC 3.6.1.23). Genes: dut (MXAN_2076, Q1DAL8)
  dUTP + H2O = dUMP + diphosphate + H(+) [RHEA:10248]

Pathway: dUMP biosynthesis (pyrimidine metabolism) in Myxococcus xanthus DK 1622.
